Phosphatidylethanolamine biosynthesis in Geoalkalibacter subterraneus

Class: Phospholipid metabolism. Proteins placed by automatic annotation (unreviewed entries).

Sub-pathway: phosphatidylethanolamine from CDP-diacylglycerol
Step 2 of 2: phosphatidylserine decarboxylase (EC 4.1.1.65). Genes: psd (GSUB_10910, A0A0B5FTL0)
  a 1,2-diacyl-sn-glycero-3-phospho-L-serine + H(+) = a 1,2-diacyl-sn-glycero-3-phosphoethanolamine + CO2 [RHEA:20828]
